Pyrimidine metabolism - Paracoccus aminovorans
KEGG pathway pamn00240
Organism: Paracoccus aminovorans (Prokaryotes > Bacteria > Alphaproteobacteria > Paracoccus)
The steps and any description are KEGG's general ones. This genome's genes are matched to them by orthology.
Class: Metabolism > Nucleotide metabolism

Pyrimidine deoxyribonucleotide biosynthesis, UDP => dTTP (module M00938, complete in this genome):
(1) UDP => dUDP. dUDP + Thioredoxin disulfide + H2O <=> Thioredoxin + UDP (R02018, EC 1.17.4.1). Catalysed by ribonucleoside-diphosphate reductase alpha chain: nrdJ (JCM7685_1302), JCM7685_2273, nrdE (pAMV3p0262); ribonucleoside-diphosphate reductase beta chain: nrdF2 (pAMV3p0263).
(2) dUDP <=> dUTP. ATP + dUDP <=> ADP + dUTP (R02331, EC 2.7.4.6). Catalysed by nucleoside-diphosphate kinase: ndk (JCM7685_2012).
(3) dUTP => dUMP. dUTP + H2O <=> dUMP + Diphosphate (R02100, EC 3.6.1.23). Catalysed by dUTP diphosphatase: dut (JCM7685_2093).
(4) dUMP => dTMP. 5,10-Methylenetetrahydrofolate + dUMP + NADPH + H+ <=> Tetrahydrofolate + dTMP + NADP+ (R06613, EC 2.1.1.148). Catalysed by thymidylate synthase (FAD): thyX (JCM7685_1957).
(5) dTMP => dTDP. ATP + dTMP <=> ADP + dTDP (R02094, EC 2.7.4.9). Catalysed by dTMP kinase: JCM7685_0960.
(6) dTDP <=> dTTP. ATP + dTDP <=> ADP + dTTP (R02093, EC 2.7.4.6). Catalysed by nucleoside-diphosphate kinase: ndk.

Pyrimidine ribonucleotide biosynthesis, UMP => UDP/UTP,CDP/CTP (module M00052, complete in this genome):
(1) UMP <=> UDP. ATP + UMP <=> ADP + UDP (R00158, EC 2.7.4.22). Catalysed by uridylate kinase: pyrH (JCM7685_1610).
(2) UDP <=> UTP. ATP + UDP <=> ADP + UTP (R00156, EC 2.7.4.6). Catalysed by nucleoside-diphosphate kinase: ndk.
(3) UTP => CTP. ATP + UTP + Ammonia <=> ADP + Orthophosphate + CTP (R00571, EC 6.3.4.2). Catalysed by CTP synthase: pyrG (JCM7685_1504). Alternatively: ATP + UTP + L-Glutamine + H2O <=> ADP + Orthophosphate + CTP + L-Glutamate (R00573, EC 6.3.4.2). Catalysed by CTP synthase: pyrG.
(4) CTP <=> CDP. ATP + CDP <=> ADP + CTP (R00570, EC 2.7.4.6). Catalysed by nucleoside-diphosphate kinase: ndk.

Deoxyribonucleotide biosynthesis, ADP/GDP/CDP/UDP => dATP/dGTP/dCTP/dUTP (module M00053, complete in this genome):
(1) ADP => dADP. dADP + Thioredoxin disulfide + H2O <=> Thioredoxin + ADP (R02017, EC 1.17.4.1). Catalysed by ribonucleoside-diphosphate reductase alpha chain: nrdJ, JCM7685_2273, nrdE; ribonucleoside-diphosphate reductase beta chain: nrdF2.
(2) dADP => dATP. ATP + dADP <=> ADP + dATP (R01137, EC 2.7.4.6). Catalysed by nucleoside-diphosphate kinase: ndk.
(3) New starting compound: GDP => dGDP. dGDP + Thioredoxin disulfide + H2O <=> GDP + Thioredoxin (R02019, EC 1.17.4.1). Catalysed by ribonucleoside-diphosphate reductase alpha chain: nrdJ, JCM7685_2273, nrdE; ribonucleoside-diphosphate reductase beta chain: nrdF2.
(4) dGDP => dGTP. ATP + dGDP <=> ADP + dGTP (R01857, EC 2.7.4.6). Catalysed by nucleoside-diphosphate kinase: ndk.
(5) New starting compound: CDP => dCDP. dCDP + Thioredoxin disulfide + H2O <=> Thioredoxin + CDP (R02024, EC 1.17.4.1). Catalysed by ribonucleoside-diphosphate reductase alpha chain: nrdJ, JCM7685_2273, nrdE; ribonucleoside-diphosphate reductase beta chain: nrdF2.
(6) dCDP <=> dCTP. ATP + dCDP <=> ADP + dCTP (R02326, EC 2.7.4.6). Catalysed by nucleoside-diphosphate kinase: ndk.
(7) New starting compound: UDP => dUDP. Reaction R02018 (nrdJ, JCM7685_2273, nrdE, nrdF2), as in step 1 of module M00938.
(8) dUDP <=> dUTP. Reaction R02331 (ndk), as in step 2 of module M00938.

De novo pyrimidine biosynthesis, glutamine (+ PRPP) => UMP (module M00051, partly present):
(1) L-Glutamine => Carbamoyl phosphate. 2 ATP + L-Glutamine + HCO3- + H2O <=> 2 ADP + Orthophosphate + L-Glutamate + Carbamoyl phosphate (R00575, EC 6.3.5.5). Catalysed by carbamoyl-phosphate synthase large subunit: JCM7685_1262; carbamoyl-phosphate synthase small subunit: carA (JCM7685_0943).
(2) Carbamoyl phosphate => N-Carbamoyl-L-aspartate. Carbamoyl phosphate + L-Aspartate <=> Orthophosphate + N-Carbamoyl-L-aspartate (R01397, EC 2.1.3.2). Catalysed by aspartate carbamoyltransferase catalytic subunit: pyrB (JCM7685_0415).
(3) N-Carbamoyl-L-aspartate <=> (S)-Dihydroorotate. (S)-Dihydroorotate + H2O <=> N-Carbamoyl-L-aspartate (R01993, EC 3.5.2.3). Catalysed by dihydroorotase: JCM7685_0417, pyrC (JCM7685_1142).
(4) (S)-Dihydroorotate <=> Orotate. (S)-Dihydroorotate + Quinone <=> Orotate + Hydroquinone (R01868, EC 1.3.5.2). Catalysed by dihydroorotate dehydrogenase: pyrD (JCM7685_1035).
(5) Orotate + 5-Phospho-alpha-D-ribose 1-diphosphate <=> Orotidine 5'-phosphate. Orotidine 5'-phosphate + Diphosphate <=> Orotate + 5-Phospho-alpha-D-ribose 1-diphosphate (R01870, EC 2.4.2.10). Catalysed by orotate phosphoribosyltransferase: pyrE (JCM7685_1141).
(6) Orotidine 5'-phosphate => UMP. Orotidine 5'-phosphate <=> UMP + CO2 (R00965, EC 4.1.1.23). Catalysed by orotidine-5'-phosphate decarboxylase: pyrF (JCM7685_0159).

Further reactions:
Uracil => UMP. UMP + Diphosphate <=> Uracil + 5-Phospho-alpha-D-ribose 1-diphosphate (R00966, EC 2.4.2.9). Catalysed by uracil phosphoribosyltransferase: upp (JCM7685_0886).
UMP => Uridine. UMP + H2O <=> Uridine + Orthophosphate (R00963, EC 3.1.3.5). Catalysed by 5'/3'-nucleotidase: surE (JCM7685_2969); 5'-nucleotidase / UDP-sugar diphosphatase: JCM7685_1037.
dUMP => dUDP. ATP + dUMP <=> ADP + dUDP (R02098, EC 2.7.4.9). Catalysed by dTMP kinase: JCM7685_0960.
dUMP => Deoxyuridine. dUMP + H2O <=> Deoxyuridine + Orthophosphate (R02102, EC 3.1.3.5, 3.1.3.89). Catalysed by 5'/3'-nucleotidase: surE; 5'-nucleotidase: JCM7685_0351; 5'-nucleotidase / UDP-sugar diphosphatase: JCM7685_1037.
Deoxyuridine => dUMP. ATP + Deoxyuridine <=> ADP + dUMP (R02099, EC 2.7.1.21). Catalysed by thymidine kinase: tdk (JCM7685_2010).
Deoxyuridine <=> Uracil. Deoxyuridine + Orthophosphate <=> Uracil + 2-Deoxy-D-ribose 1-phosphate (R02484, EC 2.4.2.4). Catalysed by thymidine phosphorylase: deoA (JCM7685_0883).
dTMP => Thymidine. dTMP + H2O <=> Thymidine + Orthophosphate (R01569, EC 3.1.3.5, 3.1.3.89). Catalysed by 5'/3'-nucleotidase: surE; 5'-nucleotidase: JCM7685_0351; 5'-nucleotidase / UDP-sugar diphosphatase: JCM7685_1037.
Thymidine => dTMP. ATP + Thymidine <=> ADP + dTMP (R01567, EC 2.7.1.21). Catalysed by thymidine kinase: tdk.
Thymidine <=> Thymine + 2-Deoxy-D-ribose 1-phosphate. Thymidine + Orthophosphate <=> Thymine + 2-Deoxy-D-ribose 1-phosphate (R01570, EC 2.4.2.4). Catalysed by thymidine phosphorylase: deoA.
dTTP => dTMP. dTTP + H2O <=> dTMP + Diphosphate (R11323, EC 3.6.1.9, 3.6.1.-). Catalysed by nucleoside triphosphate diphosphatase: mazG (JCM7685_1785); nucleoside triphosphate pyrophosphatase: JCM7685_1535.
UTP => UMP. UTP + H2O <=> UMP + Diphosphate (R00662, EC 3.6.1.9, 3.6.1.-). Catalysed by nucleoside triphosphate diphosphatase: mazG; nucleoside triphosphate pyrophosphatase: JCM7685_1535.
CTP => CMP. CTP + H2O <=> CMP + Diphosphate (R00515, EC 3.6.1.9, 3.6.1.-). Catalysed by nucleoside triphosphate diphosphatase: mazG; nucleoside triphosphate pyrophosphatase: JCM7685_1535.
Cytosine => Uracil. Cytosine + H2O <=> Uracil + Ammonia (R00974, EC 3.5.4.1). Catalysed by cytosine/creatinine deaminase: pAMV3p0140.
CMP => Cytidine. CMP + H2O <=> Cytidine + Orthophosphate (R00511, EC 3.1.3.5). Catalysed by 5'/3'-nucleotidase: surE; 5'-nucleotidase / UDP-sugar diphosphatase: JCM7685_1037.
CMP <=> CDP. ATP + CMP <=> ADP + CDP (R00512, EC 2.7.4.25). Catalysed by CMP/dCMP kinase: cmk (JCM7685_1999).
dCMP => Deoxycytidine. dCMP + H2O <=> Deoxycytidine + Orthophosphate (R01664, EC 3.1.3.5, 3.1.3.89). Catalysed by 5'/3'-nucleotidase: surE; 5'-nucleotidase: JCM7685_0351; 5'-nucleotidase / UDP-sugar diphosphatase: JCM7685_1037.
dCMP <=> dCDP. ATP + dCMP <=> ADP + dCDP (R01665, EC 2.7.4.25). Catalysed by CMP/dCMP kinase: cmk.
2'-Deoxy-5-hydroxymethylcytidine-5'-diphosphate => 2'-Deoxy-5-hydroxymethylcytidine-5'-triphosphate. 2'-Deoxy-5-hydroxymethylcytidine-5'-diphosphate + ATP <=> 2'-Deoxy-5-hydroxymethylcytidine-5'-triphosphate + ADP (R00139, EC 2.7.4.6). Catalysed by nucleoside-diphosphate kinase: ndk.
Deoxycytidine => Deoxyuridine. Deoxycytidine + H2O <=> Deoxyuridine + Ammonia (R02485, EC 3.5.4.5). Catalysed by cytidine deaminase: JCM7685_0882.
dCTP => dUTP. dCTP + H2O <=> dUTP + Ammonia (R02325, EC 3.5.4.13). Catalysed by dCTP deaminase: JCM7685_2049.
Cytidine => Uridine. Cytidine + H2O <=> Uridine + Ammonia (R01878, EC 3.5.4.5). Catalysed by cytidine deaminase: JCM7685_0882.
5-Methylcytosine => Thymine. 5-Methylcytosine + H2O <=> Thymine + Ammonia (R01411, EC 3.5.4.1). Catalysed by cytosine/creatinine deaminase: pAMV3p0140.
2',3'-Cyclic UMP => 3'-UMP. 2',3'-Cyclic UMP + H2O <=> 3'-UMP (R03538, EC 3.1.4.16). Catalysed by 2',3'-cyclic-nucleotide 2'-phosphodiesterase / 3'-nucleotidase: JCM7685_2225; 2',3'-cyclic-nucleotide 2'-phosphodiesterase: JCM7685_1095.
3'-UMP => Uridine. 3'-UMP + H2O <=> Uridine + Orthophosphate (R01877, EC 3.1.3.6). Catalysed by 2',3'-cyclic-nucleotide 2'-phosphodiesterase / 3'-nucleotidase: JCM7685_2225; 5'/3'-nucleotidase: surE.
2',3'-Cyclic CMP => 3'-CMP. 2',3'-Cyclic CMP + H2O <=> 3'-CMP (R03929, EC 3.1.4.16). Catalysed by 2',3'-cyclic-nucleotide 2'-phosphodiesterase / 3'-nucleotidase: JCM7685_2225; 2',3'-cyclic-nucleotide 2'-phosphodiesterase: JCM7685_1095.
3'-CMP => Cytidine. 3'-CMP + H2O <=> Cytidine + Orthophosphate (R02370, EC 3.1.3.6). Catalysed by 2',3'-cyclic-nucleotide 2'-phosphodiesterase / 3'-nucleotidase: JCM7685_2225; 5'/3'-nucleotidase: surE.

Compounds on the reference map, across all species:
UDP; DNA; RNA; CMP; CTP; L-Glutamine; UTP; Urea; beta-Alanine; UMP; Uracil; CDP; 5-Phospho-alpha-D-ribose 1-diphosphate; Carbamoyl phosphate; Thymine; Thymidine; 3-Oxopropanoate; dCMP; Orotate; Uridine; (S)-Dihydroorotate; dTDP; dTMP; dUMP; Cytosine; Malonate; 5,6-Dihydrouracil; N-Carbamoyl-L-aspartate; dCTP; dTTP; dUTP; Cytidine; Deoxyuridine; 2-Deoxy-D-ribose 1-phosphate; dCDP; Barbiturate; Deoxycytidine; 3',5'-Cyclic CMP; 3-Hydroxypropanoate; Orotidine 5'-phosphate; Pseudouridine 5'-phosphate; (R)-3-Amino-2-methylpropanoate; dUDP; 3'-UMP; Carbamate; Pseudouridine; Methylmalonate; 2',3'-Cyclic CMP; 2',3'-Cyclic UMP; 5-Methylcytosine; 3-Ureidopropionate; 5-Hydroxymethyldeoxycytidylate; 5-Methylbarbiturate; 3'-CMP; P1,P4-Bis(5'-uridyl) tetraphosphate; 2'-Deoxy-5-hydroxymethylcytidine-5'-diphosphate; 2'-Deoxy-5-hydroxymethylcytidine-5'-triphosphate; 3-Oxo-3-ureidopropanoate; (Z)-3-Ureidoacrylate peracid; (Z)-3-Peroxyaminoacrylate; Aminoacrylate; Ureidoacrylate; 3-Oxo-3-ureidoisobutyrate; (R)-5,6-Dihydrothymine; (R)-3-Ureidoisobutyrate; 3',5'-Cyclic UMP

Modules complete in this genome:
Pyrimidine ribonucleotide biosynthesis, UMP => UDP/UTP,CDP/CTP (M00052)
Deoxyribonucleotide biosynthesis, ADP/GDP/CDP/UDP => dATP/dGTP/dCTP/dUTP (M00053)
Pyrimidine deoxyribonucleotide biosynthesis, UDP => dTTP (M00938)

Related pathways:
Pentose phosphate pathway; Arginine biosynthesis; Alanine, aspartate and glutamate metabolism; Valine, leucine and isoleucine degradation; beta-Alanine metabolism
